Glycerophospholipid metabolism in Devosia crocina

Class: Membrane lipid metabolism. Proteins placed by automatic annotation (unreviewed entries).

Member: glycerol-3-phosphate dehydrogenase [NAD(P)(+)] (EC 1.1.1.94); glycerol-3-phosphate dehydrogenase (NAD(+)) (EC 1.1.1.8). Genes: gpsA (SAMN05216456_3018, A0A1I7NSH1)
  sn-glycerol 3-phosphate + NAD(+) = dihydroxyacetone phosphate + NADH + H(+) [RHEA:11092]
  sn-glycerol 3-phosphate + NADP(+) = dihydroxyacetone phosphate + NADPH + H(+) [RHEA:11096]
